Corynebacterium-Pseudopelargi (paromita98/RECONSTRUCTION-OF-GENOME-SCALE-METABOLIC-MODEL): D-arabinose degradation V
Organism: Corynebacterium pseudopelargi
26 reactions and 2 genes.

1. Glycerol:NAD+ oxidoreductase (rxn00763_c0), EC 1.1.1.21, 1.1.1.139
   NAD + Glycerol <-> H+ + NADH + D-Glyceraldehyde  (cytosol)
   Genes: NZ_CP033898_1_1696358_1695549

2. Glycerol:NADP+ oxidoreductase (rxn00765_c0), EC 1.1.1.21, 1.1.1.139
   NADP + Glycerol <-> H+ + NADPH + D-Glyceraldehyde  (cytosol)
   Genes: NZ_CP033898_1_1696358_1695549

3. Xylitol:NADP+ oxidoreductase (rxn01043_c0), EC 1.1.1.21, 1.1.1.139
   NADP + Xylitol <-> H+ + NADPH + Xylose  (cytosol)
   Genes: NZ_CP033898_1_1696358_1695549

4. L-Arabitol:NAD+ 1-oxidoreductase (rxn01290_c0), EC 1.1.1.21, 1.1.1.139
   NAD + L-Lyxitol <-> H+ + NADH + L-Arabinose  (cytosol)
   Genes: NZ_CP033898_1_1696358_1695549

5. L-Arabitol:NADP+ 1-oxidoreductase (rxn01291_c0), EC 1.1.1.21, 1.1.1.139
   NADP + L-Lyxitol <-> H+ + NADPH + L-Arabinose  (cytosol)
   Genes: NZ_CP033898_1_1696358_1695549

6. D-Glucitol:NADP+ 1-oxidoreductase (rxn01310_c0), EC 1.1.1.21, 1.1.1.139
   NADP + Sorbitol <-> H+ + D-Glucose + NADPH  (cytosol)
   Genes: NZ_CP033898_1_1696358_1695549

7. Propane-1,2-diol:NAD+ 1-oxidoreductase (rxn01879_c0), EC 1.1.1.21, 1.1.1.139
   NADP + 1,2-Propanediol <-> H+ + NADPH + Lactaldehyde  (cytosol)
   Genes: NZ_CP033898_1_1696358_1695549

8. Lactaldehyde:NAD+ 1-oxidoreductase (rxn01835_c0), EC 1.1.1.21, 1.1.1.139
   NAD + Lactaldehyde <-> H+ + NADH + 2-Oxopropanal  (cytosol)
   Genes: NZ_CP033898_1_1696358_1695549

9. (R)-Lactaldehyde:NAD+ oxidoreductase (rxn01831_c0), EC 1.1.1.78
   NAD + D-Lactaldehyde <-> H+ + NADH + 2-Oxopropanal  (cytosol)
   Genes: NZ_CP033898_1_1696349_1695564

10. Lactaldehyde:NAD+ 1-oxidoreductase (rxn15341_c0), EC 1.1.1.21, 1.1.1.139
   NAD + L-Lactaldehyde <-> H+ + NADH + 2-Oxopropanal  (cytosol)
   Genes: NZ_CP033898_1_1696358_1695549

11. Alditol:NAD+ 1-oxidoreductase (rxn06252_c0), EC 1.1.1.21, 1.1.1.139
   NAD + Alditol <-> H+ + NADH + Aldose  (cytosol)
   Genes: NZ_CP033898_1_1696358_1695549

12. Alditol:NADP+ 1-oxidoreductase (rxn06253_c0), EC 1.1.1.21, 1.1.1.139
   NADP + Alditol <-> H+ + NADPH + Aldose  (cytosol)
   Genes: NZ_CP033898_1_1696358_1695549

13. galactitol:NAD+ 1-oxidoreductase (rxn11551_c0), EC 1.1.1.21, 1.1.1.139
   H+ + NADH + Galactose <-> NAD + Dulcose  (cytosol)
   Genes: NZ_CP033898_1_1696358_1695549

14. galactitol:NADP+ 1-oxidoreductase (rxn11552_c0), EC 1.1.1.21, 1.1.1.139
   H+ + NADPH + Galactose <-> NADP + Dulcose  (cytosol)
   Genes: NZ_CP033898_1_1696358_1695549

15. galactitol:NAD+ 1-oxidoreductase (rxn15122_c0), EC 1.1.1.21, 1.1.1.139
   H+ + NADH + beta D-Galactose <-> NAD + Dulcose  (cytosol)
   Genes: NZ_CP033898_1_1696358_1695549

16. galactitol:NAD+ 1-oxidoreductase (rxn15123_c0), EC 1.1.1.21, 1.1.1.139
   H+ + NADH + alpha-D-Galactose <-> NAD + Dulcose  (cytosol)
   Genes: NZ_CP033898_1_1696358_1695549

17. galactitol:NADP+ 1-oxidoreductase (rxn15126_c0), EC 1.1.1.21, 1.1.1.139
   H+ + NADPH + beta D-Galactose <-> NADP + Dulcose  (cytosol)
   Genes: NZ_CP033898_1_1696358_1695549

18. galactitol:NADP+ 1-oxidoreductase (rxn15127_c0), EC 1.1.1.21, 1.1.1.139
   H+ + NADPH + alpha-D-Galactose <-> NADP + Dulcose  (cytosol)
   Genes: NZ_CP033898_1_1696358_1695549

19. xylitol:NADP+ oxidoreductase (rxn15189_c0), EC 1.1.1.21, 1.1.1.139
   NADP + Xylitol <-> H+ + NADPH + alpha-D-Xylose  (cytosol)
   Genes: NZ_CP033898_1_1696358_1695549

20. xylitol:NADP+ oxidoreductase (rxn15190_c0), EC 1.1.1.21, 1.1.1.139
   NADP + Xylitol <-> H+ + NADPH + beta-D-Xylose  (cytosol)
   Genes: NZ_CP033898_1_1696358_1695549

21. L-Arabitol:NAD+ 1-oxidoreductase (rxn15238_c0), EC 1.1.1.21, 1.1.1.139
   NAD + L-Lyxitol <-> H+ + NADH + beta-L-Arabinose  (cytosol)
   Genes: NZ_CP033898_1_1696358_1695549

22. L-Arabitol:NADP+ 1-oxidoreductase (rxn15240_c0), EC 1.1.1.21, 1.1.1.139
   NADP + L-Lyxitol <-> H+ + NADPH + beta-L-Arabinose  (cytosol)
   Genes: NZ_CP033898_1_1696358_1695549

23. L-Arabitol:NAD+ 1-oxidoreductase (rxn15239_c0), EC 1.1.1.21, 1.1.1.139
   NAD + L-Lyxitol <-> H+ + NADH + alpha-L-Arabinose  (cytosol)
   Genes: NZ_CP033898_1_1696358_1695549

24. L-Arabitol:NADP+ 1-oxidoreductase (rxn15241_c0), EC 1.1.1.21, 1.1.1.139
   NADP + L-Lyxitol <-> H+ + NADPH + alpha-L-Arabinose  (cytosol)
   Genes: NZ_CP033898_1_1696358_1695549

25. Propane-1,2-diol:NAD+ 1-oxidoreductase (rxn15345_c0), EC 1.1.1.21, 1.1.1.139
   NADP + (2S)-propane-1,2-diol <-> H+ + NADPH + L-Lactaldehyde  (cytosol)
   Genes: NZ_CP033898_1_1696358_1695549

26. Propane-1,2-diol:NAD+ 1-oxidoreductase (rxn15346_c0), EC 1.1.1.21, 1.1.1.139
   NADP + (R)-1,2-Propanediol <-> H+ + NADPH + D-Lactaldehyde  (cytosol)
   Genes: NZ_CP033898_1_1696358_1695549

Genes: NZ_CP033898_1_1696358_1695549, NZ_CP033898_1_1696349_1695564